3,4-dihydroxybenzoate biosynthesis in Cryobacterium suzukii

Class: Aromatic compound metabolism. Proteins placed by automatic annotation (unreviewed entries).

Sub-pathway: 3,4-dihydroxybenzoate from 3-dehydroquinate
Step 2 of 2: 3-dehydroshikimate dehydratase (EC 4.2.1.118). Genes: E3T39_04895 (A0A4R9AGU3)
  3-dehydroshikimate = 3,4-dihydroxybenzoate + H2O [RHEA:24848]
